Organism: Rattus norvegicus

Ligands in cell-cell communication lists:
1. [this receptor]: listed by ConnectomeDB2025; inferred from the human pair; PMID 29742438
2. Cdh6 (Cadherin-6): listed by ConnectomeDB2025; inferred from the human pair; PMID 29742438

Receptor: Cdh10